Isopentenyl diphosphate biosynthesis via DXP pathway in Planktothrix tepida PCC 9214

Class: Isoprenoid biosynthesis. Proteins placed by automatic annotation (unreviewed entries).

Sub-pathway: isopentenyl diphosphate from 1-deoxy-D-xylulose 5-phosphate
Step 1 of 6: 1-deoxy-D-xylulose-5-phosphate reductoisomerase (EC 1.1.1.267). Genes: dxr (PL9214650093, A0A1J1LR02)
  2-C-methyl-D-erythritol 4-phosphate + NADP(+) = 1-deoxy-D-xylulose 5-phosphate + NADPH + H(+) [RHEA:13717]
Step 2 of 6: 2-C-methyl-D-erythritol 4-phosphate cytidylyltransferase (EC 2.7.7.60). Genes: ispD (PL9214500457, A0A1J1LMH3)
  2-C-methyl-D-erythritol 4-phosphate + CTP + H(+) = 4-CDP-2-C-methyl-D-erythritol + diphosphate [RHEA:13429]
Step 3 of 6: 4-(cytidine 5'-diphospho)-2-C-methyl-D-erythritol kinase (EC 2.7.1.148). Genes: ispE (PL9214291239, A0A1J1LGN8)
  4-CDP-2-C-methyl-D-erythritol + ATP = 4-CDP-2-C-methyl-D-erythritol 2-phosphate + ADP + H(+) [RHEA:18437]
Step 4 of 6: 2-C-methyl-D-erythritol 2,4-cyclodiphosphate synthase (EC 4.6.1.12). Genes: ispF (PL9214291197, A0A1J1LHB1)
  4-CDP-2-C-methyl-D-erythritol 2-phosphate = 2-C-methyl-D-erythritol 2,4-cyclic diphosphate + CMP [RHEA:23864]
Step 5 of 6: (E)-4-hydroxy-3-methylbut-2-enyl-diphosphate synthase (ferredoxin) (EC 1.17.7.1). Genes: ispG (PL9214490299, A0A1J1LJQ8)
  (2E)-4-hydroxy-3-methylbut-2-enyl diphosphate + 2 oxidized [2Fe-2S]-[ferredoxin] + H2O = 2-C-methyl-D-erythritol 2,4-cyclic diphosphate + 2 reduced [2Fe-2S]-[ferredoxin] + H(+) [RHEA:26119]
Step 6 of 6: 4-hydroxy-3-methylbut-2-enyl diphosphate reductase (EC 1.17.7.4). Genes: ispH (PL9214500147, A0A1J1LLS9)
  isopentenyl diphosphate + 2 oxidized [2Fe-2S]-[ferredoxin] + H2O = (2E)-4-hydroxy-3-methylbut-2-enyl diphosphate + 2 reduced [2Fe-2S]-[ferredoxin] + 2 H(+) [RHEA:24488]
  dimethylallyl diphosphate + 2 oxidized [2Fe-2S]-[ferredoxin] + H2O = (2E)-4-hydroxy-3-methylbut-2-enyl diphosphate + 2 reduced [2Fe-2S]-[ferredoxin] + 2 H(+) [RHEA:24825]
